Organism: Zea mays Ki11
Source: MaizeGDB_E2P2_Ki11 E2P2 pathway table (computationally predicted pathway/genome database)

Steps:
1. L-alanine + 2-oxoglutarate <=> pyruvate + L-glutamate (EC 2.6.1.2)
   enzyme: alanine transaminase, encoded by Zm00030ab028020, Zm00030ab048410, Zm00030ab109370, Zm00030ab118160, Zm00030ab225060, Zm00030ab225070, Zm00030ab233330, Zm00030ab315410, Zm00030ab329670, Zm00030ab367100

Genes (10): Zm00030ab028020, Zm00030ab048410, Zm00030ab109370, Zm00030ab118160, Zm00030ab225060, Zm00030ab225070, Zm00030ab233330, Zm00030ab315410, Zm00030ab329670, Zm00030ab367100

Pathway name: L-alanine degradation III

Identifier: ALANINE-DEG3-PWY
Pathway class: L-alanine Degradation
Evidence in the reference record: computational, experimental
References: PMID 19396236

Summary (from the reference record of this pathway):
Not much was known about alanine metabolism in plants until fairly recently. It has been shown that alanine is produced in large amounts and becomes one of the most abundant amino acids in plant roots under hypoxic conditions, and that alanine concentration decreases after the plants were returned to normal oxygen conditions. It is hypothesized that during hypoxia, alanine production maybe an effective mechanism used by plants to conserve nitrogen and carbon atoms that otherwise would be lost by anaerobic fermentation. Upon return to normal oxygen conditions, alanine degradation releases the stored nitrogen and carbon pools. alanine:oxoglutarate aminotransferase (AOAT) catalyzes a reversible reaction that is involved in both biosynthesis and degradation of alanine. The Arabidopsis genome has a gene family of four AOAT genes. Two of them, AOAT1 and AOAT2 (GGAT1 and GGAT2, respectively) were shown, by in vitro assay using recombinant proteins, have four aminotransferase activities, namely glutamate:glyoxylate aminotransferase, alanine:glyoxylate aminotransferase, glutamate:pyruvate aminotransferase and AOAT. The two recombinant proteins exhibited very similar Km values towards amino acid substrates glutamate and alanine, as well as the oxoacid substrates glyoxylate, pyruvate and 2-oxoglutarate. Among the four enzyme activities, glutamate:glyoxylate aminotransferase and alanine:glyoxylate aminotransferase activities were most drastically reduced in the AOAT1 knock-out plants indicating AOAT1 is primarily involved in photorespiration. In agreement with this, the enzyme is located in peroxisomes. AOAT3 (AlaAT2) is predicted located in the mitochondrion. AOAT4 (AlaAT1) is located in the cytosol. Expression of these genes is induced under hypoxic conditions. Comparison of the AOAT4 knock-out mutants with wild type plants for alanine concentration changes over hypoxic stress and the subsequent recovery indicated that AOAT4 is primarily involved in alanine breakdown during recovery from low oxygen stress. Alanine biosynthesis under hypoxia does not require AOAT4 activity. The in vivo role of AOAT2 and AOAT3 is not clear.
